Organism: Rosa multiflora
Source: RmultifloraCyc enzyme list, placed on PMN pathways by enzyme name (computationally predicted pathway/genome database)

Reactions in order:
1. 3-dehydroquinate => H2O + 3-dehydroshikimate (EC 4.2.1.10)
   enzyme: 3-dehydroquinate dehydratase, encoded by RMU_SC0000948.1_G000018, RMU_SC0000948.1_G000032, RMU_SC0007132.1_G000006, RMU_SC0013481.1_G000002
2. H+ + 3-dehydroshikimate + NADPH => shikimate + NADP+ (EC 1.1.1.25)
   enzyme: shikimate dehydrogenase, encoded by RMU_CO8513087.1_G000001, RMU_SC0000948.1_G000018, RMU_SC0000948.1_G000032, RMU_SC0007132.1_G000002, RMU_SC0007132.1_G000006, RMU_CO8338513.1_G000001, RMU_SC0013481.1_G000002, RMU_SC0013481.1_G000006
3. shikimate + ATP => H+ + shikimate 3-phosphate + ADP (EC 2.7.1.71)
   enzyme: shikimate kinase, encoded by RMU_SC0018630.1_G000001, RMU_SC0004191.1_G000047, RMU_SSC0000050.1_G000062
4. shikimate 3-phosphate + phosphoenolpyruvate => 5-enolpyruvoyl-shikimate 3-phosphate + phosphate (EC 2.5.1.19)
   enzyme: 3-phosphoshikimate 1-carboxyvinyltransferase, encoded by RMU_SC0000778.1_G000001, RMU_SC0036067.1_G000001, RMU_SC0039385.1_G000001, RMU_CO8049728.1_G000001, RMU_SC0005220.1_G000012
5. 5-enolpyruvoyl-shikimate 3-phosphate => phosphate + chorismate (EC 4.2.3.5)
   enzyme: chorismate synthase, encoded by RMU_SC0000066.1_G000014, RMU_SC0008820.1_G000005, RMU_SC0009221.1_G000002

Genes (19): RMU_SC0000948.1_G000018, RMU_SC0000948.1_G000032, RMU_SC0007132.1_G000006, RMU_SC0013481.1_G000002, RMU_CO8513087.1_G000001, RMU_SC0007132.1_G000002, RMU_CO8338513.1_G000001, RMU_SC0013481.1_G000006, RMU_SC0018630.1_G000001, RMU_SC0004191.1_G000047, RMU_SSC0000050.1_G000062, RMU_SC0000778.1_G000001, RMU_SC0036067.1_G000001, RMU_SC0039385.1_G000001, RMU_CO8049728.1_G000001, RMU_SC0005220.1_G000012, RMU_SC0000066.1_G000014, RMU_SC0008820.1_G000005, RMU_SC0009221.1_G000002

The pathway described above is: chorismate biosynthesis from 3-dehydroquinate

Identifier: PWY-6163
Pathway class: Chorismate Biosynthesis
Part of: chorismate biosynthesis I
Linked pathways: 3-dehydroquinate -> 3-dehydroquinate biosynthesis I
Evidence in the reference record: experimental

Summary (from the reference record of this pathway):
Background In this pathway chorismate is synthesized from 3-dehydroquinate. The pathway is found in prokaryotes (both bacteria and archaea) and several eukaryotes, including ascomycete fungi, apicomplexans, plants and algae [PMID 16963634]. However, it's starting point, 3-dehydroquinate, can be synthesized in different routes. In most microorganisms it is synthesized from D-erythrose 4-phosphate (see 3-dehydroquinate biosynthesis I), but the methanogens of the Euryarchaeota phylum utilize an alternative route [PMID 15182204] (see 3-dehydroquinate biosynthesis II (archaea)). Chorismate is an intermediate in the synthesis of the three aromatic amino acids: L-phenylalanine, L-tyrosine and L-tryptophan. These amino acids serve as substrates in other pathways for secondary metabolites such as alkaloids, flavonoids, lignin, coumarin, indole derivatives and other phenolic compounds [PMID 22296303]. Shikimate is an important intermediate in the chorismate biosynthetic pathway. It was first isolated from Japanese star anise. Shikimate is used for the production of some antiviral drugs used to halt the spread of the flu virus, but as a biosynthetic intermediate, it is usually not found in high concentrations in organisms. Shikimate can be easily harvested from the needles of several species of pine trees, and biosynthetic pathways in Escherichia coli have been enhanced to obtain sufficient amounts of the metabolite for commercial use. About this Pathway 3-deoxy-d-arabino-heptulosonate 7-phosphate synthase (DAHP synthase) catalyzes the condensation of phosphoenolpyruvate and D-erythrose 4-phosphate to form 3-deoxy-D-arabino-heptulosonate 7-phosphate (DAHP). It is a crucial enzyme that controls flux through the chorismate pathway in plants [PMID 22296303]. Three different isoforms of the enzyme encoded by aroF, aroG and aroH are expressed in Escherichia coli and these enzymes are subject to feedback inhibition by the aromatic amino acids produced [PMID 4884590]. 3-dehydroquinate synthase catalyzes the transformation of DAHP to 3-dehydroquinate (DHQ). While this reaction requires NAD as a cofactor, there is no net use of NAD as the reaction regenerates it. 3-dehydroquinate dehydratase hydrolyzes DHQ to 3-dehydroshikimate which is subsequently reduced to shikimate by shikimate dehydrogenase. Shikimate kinase catalyzes the fifth reaction in chorismate biosynthesis. The kinase forms a complex with the bifunctional DAHP synthase-chorismate mutase enzyme. The complex may serve as a regulatory unit [PMID 170268]. 5-enolpyruvoylshikimate-3-phosphate synthase catalyzes the penultimate step in chorismate biosynthesis. The synthase is activated by ammonium ions and exhibits allosteric behavior. Glyphosate (N-phosphonomethyl glycine) acts as a competitive inhibitor with respect to PEP and as a partial uncompetitive inhibitor with respect to shikimate 3-P [PMID 3111378, 7744055, 7589547]. Chorismate synthase acts in the shikimate pathway. It catalyses the conversion of 5-enolpyruvylshikimate 3-phosphate into chorismate, the key branch-point intermediate in aromatic biosynthesis.
